# Leo1
Organism: Mus musculus (translated from human by orthology)
Evidence: text mining, prediction, high-throughput screens or automatic expansion of pathway diagrams; not curated as such by hand
Identifier: Q5XJE5
Protein name: RNA polymerase-associated protein LEO1

Text-mined or predicted regulation:
1. Hif1a (Hypoxia-inducible factor 1-alpha) regulates transcription of Leo1 [HTRIdb, PAZAR, DoRothEA confidence D; PMID 19828020]
2. Transcription factors without a cited paper, each regulates transcription of Leo1: Cebpa, Ets1, Fos, Foxa1, Gata2, Gata3, Hnf4a, Stat1, Tfap2c [PAZAR, DoRothEA confidence D]; Ctcf [ARACNe-GTEx, PAZAR, DoRothEA confidence D]